Bradi3g06070 targets
Brachypodium distachyon, PlantRegMap

Method: promoter motif matches that lie in conserved elements or pass the FunTFBS conservation filter

Targets with a functional binding site (FunTFBS) (29):
Bradi1g24850 Bradi1g32655 Bradi1g37400 Bradi1g60817 Bradi1g65952 Bradi1g65955 Bradi1g77390 Bradi2g03624 Bradi2g08690 Bradi2g15405 Bradi2g27320 Bradi2g36785 Bradi2g40060 Bradi2g44035 Bradi2g44500 Bradi2g48387 Bradi2g51390 Bradi2g57537 Bradi3g08610 Bradi3g18769 Bradi3g26693 Bradi3g27246 Bradi3g29465 Bradi3g38120 Bradi3g53797
Bradi4g09257 Bradi4g35445 Bradi4g40357 Bradi5g08773

Targets with a motif in a conserved element (65):
Bradi1g01965, Bradi1g04050, Bradi1g07770, Bradi1g08240, Bradi1g12703, Bradi1g15650, Bradi1g23257, Bradi1g25890, Bradi1g28637, Bradi1g29210, Bradi1g30110, Bradi1g30113, Bradi1g33690, Bradi1g35990, Bradi1g37420, Bradi1g50057, Bradi1g55780, Bradi1g58380, Bradi1g60910, Bradi1g66200, Bradi1g70810, Bradi1g73806, Bradi1g75940, Bradi2g00232, Bradi2g04240,
Bradi2g07430, Bradi2g08174, Bradi2g08700, Bradi2g09160, Bradi2g20820, Bradi2g31760, Bradi2g37040, Bradi2g39320, Bradi2g39480, Bradi2g41000, Bradi2g46298, Bradi2g47491, Bradi2g48240, Bradi2g49945, Bradi2g51550, Bradi2g54777, Bradi2g60980, Bradi3g02024, Bradi3g06190, Bradi3g10777, Bradi3g19005, Bradi3g21140, Bradi3g30759, Bradi3g31425, Bradi3g47960,
Bradi3g48520, Bradi3g51350, Bradi4g02980, Bradi4g18359, Bradi4g32027, Bradi4g33474, Bradi4g40430, Bradi4g40948, Bradi4g42112, Bradi5g10150, Bradi5g10956, Bradi5g16597, Bradi5g17187, Bradi5g20734, Bradi5g23260
